Organism: Kribbella caucasensis. Proteins placed by automatic annotation (unreviewed entries).

Sub-pathway: ppGpp from GTP
Step 1 of 2: GTP diphosphokinase (EC 2.7.6.5). Genes: EV643_107159 (A0A4R6KFD4)
  GTP + ATP = guanosine 3'-diphosphate 5'-triphosphate + AMP [RHEA:22088]

Pathway: ppGpp biosynthesis (purine metabolism) in Kribbella caucasensis.
